# Borreliella japonica Miyazaki2E

Carbohydrate-active enzymes of this genome, by CAZy family (locus or protein name [GenBank protein]).
Taxonomy ID: 34095
Lineage: cellular organisms; Bacteria; Pseudomonadati; Spirochaetota; Spirochaetia; Spirochaetales; Borreliaceae; Borreliella
Glycoside Hydrolases (GH) in 6 proteins; GlycosylTransferases (GT) in 7 proteins; Carbohydrate Esterases (CE) in 1 proteins; Carbohydrate-Binding Modules (CBM) in 3 proteins

GH3
  QIA21_03715 [WKC88501.1]
GH23
  QIA21_01890 [WKC87943.1]
GH63
  QIA21_02470 [WKC88054.1]
GH77
  QIA21_01415 (MalQ) [WKC87857.1]
GH170
  QIA21_00035 [WKC87613.1]
GHnc
  QIA21_03235 [WKC88188.1]
GT2
  QIA21_03455 [WKC88228.1]
GT4
  QIA21_02855 [WKC88121.1]
GT28
  QIA21_04470 (MurG) [WKC88399.1]
GT51
  QIA21_04295 [WKC88369.1]
GT119
  QIA21_02105 (FtsW) [WKC88486.1]
  QIA21_04230 (RodA) [WKC88509.1]
GTnc
  QIA21_03955 [WKC88309.1]
CE9
  QIA21_01340 (NagA) [WKC87843.1]
CBM50
  QIA21_04445 [WKC88394.1]
CBM50+CBM50
  QIA21_01905 [WKC87946.1]
CBM50+CBM50+CBM50+CBM50+CBM50
  QIA21_03745 [WKC88274.1]